L-methionine degradation II

Organism: Zea mays Ms71
Source: MaizeGDB_E2P2_Ms71 E2P2 pathway table (computationally predicted pathway/genome database)

Identifier: PWY-701
Pathway class: L-methionine Degradation
Linked pathways: 2-oxobutanoate -> 2-oxobutanoate degradation I
Evidence in the reference record: computational

Summary (from the reference record of this pathway):
Methionine can be catabolized by three

Steps:
1. L-methionine => methanethiol + (Z)-2-aminobutenoate + H+ (RXN-14301)
   no enzyme is linked to this step in the database
2. (Z)-2-aminobutenoate => 2-iminobutanoate (RXN-15121; spontaneous)
3. 2-iminobutanoate + H2O => 2-oxobutanoate + ammonium (EC 3.5.99.10; RXN-15123; spontaneous)
   enzyme: 2-iminobutanoate/2-iminopropanoate deaminase, encoded by Zm00035ab335990

Genes (1): Zm00035ab335990
